Degradation of flavonoids - Terriglobus saanensis
KEGG pathway tsa00946
Organism: Terriglobus saanensis (Prokaryotes > Bacteria > Acidobacteriota > Terriglobus)
The steps and any description are KEGG's general ones. This genome's genes are matched to them by orthology.
Class: Metabolism > Biosynthesis of other secondary metabolites

Flavonoids are polyphenolic compounds with the C6-C3-C6 skeleton structure. Natural flavonoids, including their O-glycoside and C-glycoside forms, are synthesized as plant secondary metabolites and thus ubiquitously found in foods of plant origin. Because of the potential health benefits of dietary flavonoids, there has been much interest in characterizing the involvement of gut microbiome and identifying key metabolites and their interactions. For example, equol metabolized from soy products is known to have estrogenic activity.

## Reactions
Daidzin => Daidzein. Daidzin + H2O <=> Daidzein + beta-D-Glucose (R13051, EC 3.2.1.21). Catalysed by beta-glucosidase: AciPR4_0342, AciPR4_0408, AciPR4_0818; beta-glucosidase: AciPR4_3455.
Genistin => Genistein. Genistin + H2O <=> Genistein + beta-D-Glucose (R13052, EC 3.2.1.21). Catalysed by beta-glucosidase: AciPR4_0342, AciPR4_0408, AciPR4_0818; beta-glucosidase: AciPR4_3455.
Rutin => Isoquercitrin. Rutin + H2O <=> Isoquercitrin + beta-L-Rhamnose (R13063, EC 3.2.1.40). Catalysed by alpha-L-rhamnosidase: AciPR4_0631, AciPR4_0997.
Isoquercitrin => Quercetin. Isoquercitrin + H2O <=> Quercetin + beta-D-Glucose (R13065, EC 3.2.1.21). Catalysed by beta-glucosidase: AciPR4_0342, AciPR4_0408, AciPR4_0818; beta-glucosidase: AciPR4_3455.
Naringin => Naringenin 7-O-beta-D-glucoside. Naringin + H2O <=> Naringenin 7-O-beta-D-glucoside + beta-L-Rhamnose (R13064, EC 3.2.1.40). Catalysed by alpha-L-rhamnosidase: AciPR4_0631, AciPR4_0997.
Naringenin 7-O-beta-D-glucoside => Naringenin. Naringenin 7-O-beta-D-glucoside + H2O <=> Naringenin + beta-D-Glucose (R13081, EC 3.2.1.21). Catalysed by beta-glucosidase: AciPR4_0342, AciPR4_0408, AciPR4_0818; beta-glucosidase: AciPR4_3455.
